Organism: Kineobactrum sediminis. Proteins placed by automatic annotation (unreviewed entries).

Sub-pathway: chorismate from D-erythrose 4-phosphate and phosphoenolpyruvate
Step 1 of 7: 3-deoxy-7-phosphoheptulonate synthase (EC 2.5.1.54). Genes: CWI75_09955 (A0A2N5Y147), CWI75_06410 (A0A2N5Y3T9)
  D-erythrose 4-phosphate + phosphoenolpyruvate + H2O = 7-phospho-2-dehydro-3-deoxy-D-arabino-heptonate + phosphate [RHEA:14717]
Step 2 of 7: 3-dehydroquinate synthase (EC 4.2.3.4). Genes: aroB (CWI75_02495, A0A2N5Y764)
  7-phospho-2-dehydro-3-deoxy-D-arabino-heptonate = 3-dehydroquinate + phosphate [RHEA:21968]
Step 3 of 7: 3-dehydroquinate dehydratase (EC 4.2.1.10). Genes: aroQ (CWI75_17510, A0A2N5XY92)
  3-dehydroquinate = 3-dehydroshikimate + H2O [RHEA:21096]
Step 4 of 7: shikimate dehydrogenase (NADP(+)) (EC 1.1.1.25). Genes: aroE (CWI75_03370, A0A2N5Y7L6)
  shikimate + NADP(+) = 3-dehydroshikimate + NADPH + H(+) [RHEA:17737]
Step 5 of 7: shikimate kinase (EC 2.7.1.71). Genes: aroK (CWI75_05025, A0A2N5Y5N5), aroK (CWI75_02500, A0A2N5Y7X4)
  shikimate + ATP = 3-phosphoshikimate + ADP + H(+) [RHEA:13121]
Step 6 of 7: 3-phosphoshikimate 1-carboxyvinyltransferase (EC 2.5.1.19). Genes: aroA (CWI75_12855, A0A2N5Y0R6)
  3-phosphoshikimate + phosphoenolpyruvate = 5-O-(1-carboxyvinyl)-3-phosphoshikimate + phosphate [RHEA:21256]
Step 7 of 7: chorismate synthase (EC 4.2.3.5). Genes: aroC (CWI75_07740, A0A2N5Y4G1)
  5-O-(1-carboxyvinyl)-3-phosphoshikimate = chorismate + phosphate [RHEA:21020]

Pathway: chorismate biosynthesis (metabolic intermediate biosynthesis) in Kineobactrum sediminis.
